Transport, Inner Membrane in Streptococcus marimammalium DSM 18627
Subsystem of EMBL GEMs Streptococcus marimammalium DSM 18627, a genome-scale metabolic model of Streptococcus marimammalium DSM 18627. It holds 36 reactions and 8 genes.
The model file names no subsystems; reactions are grouped by the subsystem or pathway that their identifiers have in BiGG, VMH, KEGG or MetaCyc, so a group may be only a fragment of its pathway.

reaction | equation | compartment | EC | gene rule | PMID
2-Acyl-sn-glycero-3-phosphatidate (n-C12:0) transporter via facilitated diffusion (periplasm) | 2-dodecanoyl-sn-glycerol 3-phosphate [periplasm] -> 2-dodecanoyl-sn-glycerol 3-phosphate [cytosol] | several | - | - | -
2-Acyl-sn-glycero-3-phosphatidate (n-C14:0) transporter via facilitated diffusion (periplasm) | 2-tetradecanoyl-sn-glycerol 3-phosphate [periplasm] -> 2-tetradecanoyl-sn-glycerol 3-phosphate [cytosol] | several | - | - | -
2-Acyl-sn-glycero-3-phosphatidate (n-C16:0) transporter via facilitated diffusion (periplasm) | 2-hexadecanoyl-sn-glycerol 3-phosphate [periplasm] -> 2-hexadecanoyl-sn-glycerol 3-phosphate [cytosol] | several | - | - | -
2-Acyl-sn-glycero-3-phosphatidate (n-C16:1) transporter via facilitated diffusion (periplasm) | 2-hexadec-9-enoyl-sn-glycerol 3-phosphate [periplasm] -> 2-hexadec-9-enoyl-sn-glycerol 3-phosphate [cytosol] | several | - | - | -
2-Acyl-sn-glycero-3-phosphatidate (n-C18:0) transporter via facilitated diffusion (periplasm) | 2-octadecanoyl-sn-glycerol 3-phosphate [periplasm] -> 2-octadecanoyl-sn-glycerol 3-phosphate [cytosol] | several | - | - | -
2-Acyl-sn-glycero-3-phosphatidate (n-C18:1) transporter via facilitated diffusion (periplasm) | 2-octadec-11-enoyl-sn-glycerol 3-phosphate [periplasm] -> 2-octadec-11-enoyl-sn-glycerol 3-phosphate [cytosol] | several | - | - | -
2-Acyl-sn-glycero-3-phosphoethanolamine (n-C12:0) transporter via facilitated diffusion (periplasm) | 2-Acyl-sn-glycero-3-phosphoethanolamine (n-C12:0) [periplasm] -> 2-Acyl-sn-glycero-3-phosphoethanolamine (n-C12:0) [cytosol] | several | - | - | -
2-Acyl-sn-glycero-3-phosphoethanolamine (n-C14:0) transporter via facilitated diffusion (periplasm) | 2-Acyl-sn-glycero-3-phosphoethanolamine (n-C14:0) [periplasm] -> 2-Acyl-sn-glycero-3-phosphoethanolamine (n-C14:0) [cytosol] | several | - | - | -
2-Acyl-sn-glycero-3-phosphoethanolamine (n-C14:1) transporter via facilitated diffusion (periplasm) | 2-Acyl-sn-glycero-3-phosphoethanolamine (n-C14:1) [periplasm] -> 2-Acyl-sn-glycero-3-phosphoethanolamine (n-C14:1) [cytosol] | several | - | - | -
2-Acyl-sn-glycero-3-phosphoethanolamine (n-C16:0) transporter via facilitated diffusion (periplasm) | 2-Acyl-sn-glycero-3-phosphoethanolamine (n-C16:0) [periplasm] -> 2-Acyl-sn-glycero-3-phosphoethanolamine (n-C16:0) [cytosol] | several | - | - | -
2-Acyl-sn-glycero-3-phosphoethanolamine (n-C18:1) transporter via facilitated diffusion (periplasm) | 2-Acyl-sn-glycero-3-phosphoethanolamine (n-C18:1) [periplasm] -> 2-Acyl-sn-glycero-3-phosphoethanolamine (n-C18:1) [cytosol] | several | - | - | -
4-hydroxybenzoaldehyde transport in via proton symport  (periplasm) | H+ [periplasm] + 4-Hydroxybenzaldehyde [periplasm] -> H+ [cytosol] + 4-Hydroxybenzaldehyde [cytosol] | several | - | - | -
4 hydroxyphenylacetate transport in via proton symport periplasm | H+ [periplasm] + 4-Hydroxyphenylacetate [periplasm] -> H+ [cytosol] + 4-Hydroxyphenylacetate [cytosol] | several | - | WP_018369630.1 | -
Adenine transport via proton symport (reversible) (periplasm) | Adenine [periplasm] + H+ [periplasm] <-> Adenine [cytosol] + H+ [cytosol] | several | - | WP_018369316.1 | -
L-aspartate transport in via proton symport (periplasm) | L-Aspartate [periplasm] + H+ [periplasm] -> L-Aspartate [cytosol] + H+ [cytosol] | several | - | WP_018370054.1 | -
Benzaldehyde transport in via proton symport (periplasm) | H+ [periplasm] + Benzaldehyde [periplasm] -> H+ [cytosol] + Benzaldehyde [cytosol] | several | - | - | -
L-carnitine outward transport (H+ antiport) | L-Carnitine [periplasm] + H+ [periplasm] <-> L-Carnitine [cytosol] + H+ [cytosol] | several | - | - | -
D-arabinose transport via proton antiport (periplasm) | H+ [periplasm] + D Arabinose [cytosol] -> H+ [cytosol] + D Arabinose [periplasm] | several | - | WP_018369372.1 | -
L-glutamate transport via proton symport, reversible (periplasm) | L-Glutamate [periplasm] + H+ [periplasm] <-> L-Glutamate [cytosol] + H+ [cytosol] | several | - | WP_018370054.1 | -
H2O transport via diffusion (periplasm) | H2O [periplasm] <-> H2O [cytosol] | several | - | none (spontaneous) | -
Nicotinic acid uptake (periplasm) | Nicotinate [periplasm] -> Nicotinate [cytosol] | several | - | - | -
Phosphatidate transport via ABC system (n-C12:0, periplasm) | ATP [cytosol] + H2O [cytosol] + 1,2-didodecanoyl-sn-glycerol 3-phosphate [cytosol] -> ADP [cytosol] + H+ [cytosol] + Phosphate [cytosol] + 1,2-didodecanoyl-sn-glycerol 3-phosphate [periplasm] | several | - | WP_018370151.1 or WP_018370212.1 | -
Phosphatidate transport via ABC system (n-C14:0, periplasm) | ATP [cytosol] + H2O [cytosol] + 1,2-ditetradecanoyl-sn-glycerol 3-phosphate [cytosol] -> ADP [cytosol] + H+ [cytosol] + Phosphate [cytosol] + 1,2-ditetradecanoyl-sn-glycerol 3-phosphate [periplasm] | several | - | WP_018370151.1 or WP_018370212.1 | -
Phosphatidate transport via ABC system (n-C16:0, periplasm) | ATP [cytosol] + H2O [cytosol] + 1,2-dihexadecanoyl-sn-glycerol 3-phosphate [cytosol] -> ADP [cytosol] + H+ [cytosol] + Phosphate [cytosol] + 1,2-dihexadecanoyl-sn-glycerol 3-phosphate [periplasm] | several | - | WP_018370151.1 or WP_018370212.1 | -
Phosphatidate transport via ABC system (n-C16:1, periplasm) | ATP [cytosol] + H2O [cytosol] + 1,2-dihexadec-9-enoyl-sn-glycerol 3-phosphate [cytosol] -> ADP [cytosol] + H+ [cytosol] + Phosphate [cytosol] + 1,2-dihexadec-9-enoyl-sn-glycerol 3-phosphate [periplasm] | several | - | WP_018370151.1 or WP_018370212.1 | -
Phosphatidate transport via ABC system (n-C18:0, periplasm) | ATP [cytosol] + H2O [cytosol] + 1,2-dioctadecanoyl-sn-glycerol 3-phosphate [cytosol] -> ADP [cytosol] + H+ [cytosol] + Phosphate [cytosol] + 1,2-dioctadecanoyl-sn-glycerol 3-phosphate [periplasm] | several | - | WP_018370151.1 or WP_018370212.1 | -
Phosphatidate transport via ABC system (n-C18:1, periplasm) | ATP [cytosol] + H2O [cytosol] + 1,2-dioctadec-11-enoyl-sn-glycerol 3-phosphate [cytosol] -> ADP [cytosol] + H+ [cytosol] + Phosphate [cytosol] + 1,2-dioctadec-11-enoyl-sn-glycerol 3-phosphate [periplasm] | several | - | WP_018370151.1 or WP_018370212.1 | -
Phosphatidylethanolamine transport via ABC system (n-C12:0, periplasm) | ATP [cytosol] + H2O [cytosol] + Phosphatidylethanolamine (didodecanoyl, n-C12:0) [cytosol] -> ADP [cytosol] + H+ [cytosol] + Phosphate [cytosol] + Phosphatidylethanolamine (didodecanoyl, n-C12:0) [periplasm] | several | - | WP_018370151.1 or WP_018370211.1 or WP_018370212.1 | -
Phosphatidylethanolamine transport via ABC system (n-C14:0, periplasm) | ATP [cytosol] + H2O [cytosol] + Phosphatidylethanolamine (ditetradecanoyl, n-C14:0) [cytosol] -> ADP [cytosol] + H+ [cytosol] + Phosphate [cytosol] + Phosphatidylethanolamine (ditetradecanoyl, n-C14:0) [periplasm] | several | - | WP_018370151.1 or WP_018370212.1 | -
Phosphatidylethanolamine transport via ABC system (n-C14:1, periplasm) | ATP [cytosol] + H2O [cytosol] + Phosphatidylethanolamine (ditetradec-7-enoyl, n-C14:1) [cytosol] -> ADP [cytosol] + H+ [cytosol] + Phosphate [cytosol] + Phosphatidylethanolamine (ditetradec-7-enoyl, n-C14:1) [periplasm] | several | - | WP_018370151.1 or WP_018370212.1 | -
Phosphatidylethanolamine transport via ABC system (n-C16:0, periplasm) | ATP [cytosol] + H2O [cytosol] + Phosphatidylethanolamine (dihexadecanoyl, n-C16:0) [cytosol] -> ADP [cytosol] + H+ [cytosol] + Phosphate [cytosol] + Phosphatidylethanolamine (dihexadecanoyl, n-C16:0) [periplasm] | several | - | WP_018370151.1 or WP_018370211.1 or WP_018370212.1 | -
Phosphatidylethanolamine transport via ABC system (n-C18:1, periplasm) | ATP [cytosol] + H2O [cytosol] + Phosphatidylethanolamine (dioctadec-11-enoyl, n-C18:1) [cytosol] -> ADP [cytosol] + H+ [cytosol] + Phosphate [cytosol] + Phosphatidylethanolamine (dioctadec-11-enoyl, n-C18:1) [periplasm] | several | - | WP_018370151.1 or WP_018370211.1 or WP_018370212.1 | -
D-ribose transport via ABC system (periplasm) | ATP [cytosol] + H2O [cytosol] + D-Ribose [periplasm] -> ADP [cytosol] + H+ [cytosol] + Phosphate [cytosol] + D-Ribose [cytosol] | several | 3.6.3.17 | WP_018369602.1 | -
UHBZ1t LPAREN pp RPAREN | H+ [periplasm] + 4-Hydroxybenzoate [periplasm] <-> 4-Hydroxybenzoate [cytosol] + H+ [cytosol] | several | - | - | -
Glutathione export via ABC system (cytoplasm to periplasm) | ATP [cytosol] + Reduced glutathione [cytosol] + H2O [cytosol] -> ADP [cytosol] + H+ [cytosol] + Phosphate [cytosol] + Reduced glutathione [periplasm] | several | - | WP_018370151.1 | -
Reduced glutathione via ABC system (periplasm) | ATP [cytosol] + H2O [cytosol] + Reduced glutathione [periplasm] -> ADP [cytosol] + Reduced glutathione [cytosol] + H+ [cytosol] + Phosphate [cytosol] | several | - | - | -